7,8-dihydroneopterin triphosphate biosynthesis in Pantoea coffeiphila

Class: Cofactor biosynthesis. Proteins placed by automatic annotation (unreviewed entries).

Sub-pathway: 7,8-dihydroneopterin triphosphate from GTP
Step 1 of 1: GTP cyclohydrolase I (EC 3.5.4.16). Genes: folE (CQW29_03645, A0A2S9IG70)
  GTP + H2O = 7,8-dihydroneopterin 3'-triphosphate + formate + H(+) [RHEA:17473]
